Quorum sensing - Pseudoduganella plicata
KEGG pathway mpli02024
Organism: Pseudoduganella plicata (Prokaryotes > Bacteria > Betaproteobacteria > Pseudoduganella)
Derived from the reference map by orthology, which does not show that the pathway is active here.
Class: Cellular Processes > Cellular community - prokaryotes

Quorum sensing (QS) is a regulatory system that allows bacteria to share information about cell density and adjust gene expression accordingly. All QS bacteria produce and release chemical signal molecules called autoinducers (AIs) that increase in concentration as a function of cell density. The most commonly studied AIs belong to one of the following three categories: acylated homoserine lactones, also referred to as AI-1, used by Gram-negative bacteria; peptide signals, used by Gram-positive bacteria; and AI-2, used by both Gram-negative and Gram-positive bacteria. QS can be divided into at least 4 steps: production of AIs by the bacterial cell; release of AIs, either actively or passively, into the surrounding environment; recognition of AIs by specific receptors; and leading to changes in gene regulation once they exceed a threshold concentration. The processes controlled by QS include virulence, competence, conjugation, antibiotic production, motility, sporulation, and biofilm formation.

Interactions and regulation (reference wiring, genes placed by orthology)
* Key: -> activation, -| inhibition, => induced expression, =| repressed expression, --- binding, -+- dissociation, ..> indirect effect, -/- lost interaction, ... state change.
* E1742_08680 [glrK] -> E1742_08690 [glrR] (phosphorylation)

Genes
* hfq (E1742_08205): RNA chaperone Hfq [K03666]
* E1742_19695: anthranilate synthase component I [K01657; EC 4.1.3.27]
* E1742_19690: aminodeoxychorismate/anthranilate synthase component II [K01658; EC 4.1.3.27]
* E1742_03690: GNAT family N-acetyltransferase [K13061; EC 2.3.1.184]
* E1742_11680: 3-deoxy-7-phosphoheptulonate synthase [K01626; EC 2.5.1.54]
* aroG (E1742_21950): 3-deoxy-7-phosphoheptulonate synthase AroG [K01626; EC 2.5.1.54]
* E1742_08680: HAMP domain-containing histidine kinase [K07711; EC 2.7.13.3]
* E1742_08690: response regulator [K07715]
* flhD (E1742_07015): flagellar transcriptional regulator FlhD [K02403]
* flhC (E1742_07010): flagellar transcriptional regulator FlhC [K02402]
* kdpE (E1742_12540): two-component system response regulator KdpE [K07667]
* E1742_06065: amino acid ABC transporter substrate-binding protein [K01999]
* E1742_10640: branched-chain amino acid ABC transporter substrate-binding protein [K01999]
* E1742_10645: branched-chain amino acid ABC transporter substrate-binding protein [K01999]
* E1742_11030: branched-chain amino acid ABC transporter substrate-binding protein [K01999]
* E1742_11450: ethanolamine utilization protein EutJ [K01999]
* E1742_15915: ABC transporter substrate-binding protein [K01999]
* E1742_19565: branched-chain amino acid ABC transporter substrate-binding protein [K01999]
* E1742_06070: branched-chain amino acid ABC transporter permease [K01997]
* E1742_10350: branched-chain amino acid ABC transporter permease [K01997]
* E1742_11430: branched-chain amino acid ABC transporter permease [K01997]
* E1742_15910: branched-chain amino acid ABC transporter permease [K01997]
* E1742_06075: branched-chain amino acid ABC transporter permease [K01998]
* E1742_10345: ABC transporter ATP-binding protein [K01998]
* E1742_11435: branched-chain amino acid ABC transporter permease [K01998]
* E1742_15905: branched-chain amino acid ABC transporter permease [K01998]
* E1742_06080: ABC transporter ATP-binding protein [K01995]
* E1742_10340: ABC transporter ATP-binding protein [K01995]
* E1742_11440: ABC transporter ATP-binding protein [K01995]
* E1742_15925: ABC transporter ATP-binding protein [K01995]
* E1742_06085: ABC transporter ATP-binding protein [K01996]
* E1742_10335: ABC transporter ATP-binding protein [K01996]
* E1742_11445: ABC transporter ATP-binding protein [K01996]
* E1742_15920: ABC transporter ATP-binding protein [K01996]
* E1742_00915: pectate lyase [K01728; EC 4.2.2.2]
* E1742_08490: DUF4214 domain-containing protein [K20276]
* E1742_06060: long-chain fatty acid--CoA ligase [K01897; EC 6.2.1.3]
* E1742_09210: AMP-dependent synthetase [K01897; EC 6.2.1.3]
* E1742_14755: long-chain fatty acid--CoA ligase [K01897; EC 6.2.1.3]
* E1742_14760: long-chain fatty acid--CoA ligase [K01897; EC 6.2.1.3]
* E1742_11205: Crp/Fnr family transcriptional regulator [K10914]
* E1742_17120: cyclic nucleotide-binding domain-containing protein [K10914]
* E1742_04355: endoglucanase [K01218; EC 3.2.1.78]
* ribA (E1742_07495): GTP cyclohydrolase II [K01497; EC 3.5.4.25]
* ribD (E1742_24265): bifunctional diaminohydroxyphosphoribosylaminopyrimidine deaminase/5-amino-6-(5-phosphoribosylamino)uracil reductase RibD [K11752; EC 3.5.4.26, 1.1.1.193]
* E1742_08630: efflux transporter outer membrane subunit [K18139]
* E1742_09635: efflux transporter outer membrane subunit [K18139]
* E1742_11000: efflux transporter outer membrane subunit [K18139]
* E1742_16660: heme-binding protein [K02035]
* E1742_21980: ABC transporter permease [K02033]
* E1742_21985: ABC transporter permease [K02034]
* E1742_21990: ABC transporter ATP-binding protein [K02031]
* yidC (E1742_17530): membrane protein insertase YidC [K03217]
* secE (E1742_18160): preprotein translocase subunit SecE [K03073]
* secG (E1742_07660): preprotein translocase subunit SecG [K03075]
* secY (E1742_18550): preprotein translocase subunit SecY [K03076]
* yajC (E1742_14635): preprotein translocase subunit YajC [K03210]
* secA (E1742_21085): preprotein translocase subunit SecA [K03070; EC 7.4.2.8]
* ftsY (E1742_20895): signal recognition particle-docking protein FtsY [K03110]
* secB (E1742_17855): protein-export chaperone SecB [K03071]
* E1742_12475: signal recognition particle protein [K03106; EC 3.6.5.4]
* E1742_14230: phospholipase C, phosphocholine-specific [K01114; EC 3.1.4.3]
